A KEGG organism pathway
Organism: Salicibibacter halophilus (Prokaryotes > Bacteria > Bacilli > Salicibibacter)
The steps and any description are KEGG's general ones. This genome's genes are matched to them by orthology.

[Reactions]
UDP-glucose <=> UDP-glucuronate. UDP-glucose + H2O + 2 NAD+ <=> UDP-glucuronate + 2 NADH + 2 H+ (R00286, EC 1.1.1.22). Catalysed by UDPglucose 6-dehydrogenase: EPH95_12070.
D-Xylulose <=> D-Xylulose 5-phosphate. ATP + D-Xylulose <=> ADP + D-Xylulose 5-phosphate (R01639, EC 2.7.1.17). Catalysed by xylulokinase: EPH95_18340.
D-Glucose 1-phosphate => UDP-glucose. UTP + D-Glucose 1-phosphate <=> Diphosphate + UDP-glucose (R00289, EC 2.7.7.9). Catalysed by UTP--glucose-1-phosphate uridylyltransferase: galU (EPH95_12060).
D-Glucuronate <=> D-Fructuronate (R01482, EC 5.3.1.12). Catalysed by glucuronate isomerase: uxaC (EPH95_18300).
D-Mannonate <=> 2-Dehydro-3-deoxy-D-gluconate. D-Mannonate <=> 2-Dehydro-3-deoxy-D-gluconate + H2O (R05606, EC 4.2.1.8). Catalysed by mannonate dehydratase: uxuA (EPH95_13675), uxuA (EPH95_18305).
D-Galacturonate <=> D-Tagaturonate (R01983, EC 5.3.1.12). Catalysed by glucuronate isomerase: uxaC.
D-Ribulose 5-phosphate <=> D-Xylulose 5-phosphate (R01529, EC 5.1.3.1). Catalysed by ribulose-phosphate 3-epimerase: EPH95_04675.

The pathway described above: Pentose and glucuronate interconversions - Salicibibacter halophilus
KEGG pathway sale00040
Class: Metabolism > Carbohydrate metabolism
